Pathway: Pyruvate metabolism - Pantoea allii
KEGG pathway palt00620
Organism: Pantoea allii (Prokaryotes > Bacteria > Enterobacteria > Pantoea)
Projected from a reference pathway through KEGG orthologs, so not all of it need apply to this organism.
Only part of this genome's gene assignments is listed here.
Class: Metabolism > Carbohydrate metabolism

[Pyruvate oxidation, pyruvate => acetyl-CoA (module M00307, complete in this genome)]
Step 1: Pyruvate + Thiamin diphosphate => 2-(alpha-Hydroxyethyl)thiamine diphosphate. Pyruvate + Thiamin diphosphate <=> 2-(alpha-Hydroxyethyl)thiamine diphosphate + CO2 (R00014, EC 1.2.4.1). Catalysed by pyruvate dehydrogenase E1 component: aceE (ACRPH8_18240).
Step 2: 2-(alpha-Hydroxyethyl)thiamine diphosphate + Enzyme N6-(lipoyl)lysine <=> [Dihydrolipoyllysine-residue acetyltransferase] S-acetyldihydrolipoyllysine + Thiamin diphosphate (R03270, EC 1.2.4.1). Catalysed by pyruvate dehydrogenase E1 component: aceE.
Step 3: [Dihydrolipoyllysine-residue acetyltransferase] S-acetyldihydrolipoyllysine <=> Acetyl-CoA + Enzyme N6-(dihydrolipoyl)lysine. Acetyl-CoA + Enzyme N6-(dihydrolipoyl)lysine <=> CoA + [Dihydrolipoyllysine-residue acetyltransferase] S-acetyldihydrolipoyllysine (R02569, EC 2.3.1.12). Catalysed by pyruvate dehydrogenase E2 component (dihydrolipoyllysine-residue acetyltransferase): aceF (ACRPH8_18235).
Alternative to steps 1-3: Pyruvate => Acetyl-CoA. Pyruvate + CoA + NAD+ <=> Acetyl-CoA + CO2 + NADH + H+ (R00209, EC 1.2.1.104). Catalysed by pyruvate dehydrogenase E1 component: aceE; dihydrolipoyl dehydrogenase: lpdA (ACRPH8_18230); pyruvate dehydrogenase E2 component (dihydrolipoyllysine-residue acetyltransferase): aceF.
Step 4: Enzyme N6-(dihydrolipoyl)lysine <=> Enzyme N6-(lipoyl)lysine. Enzyme N6-(dihydrolipoyl)lysine + NAD+ <=> Enzyme N6-(lipoyl)lysine + NADH + H+ (R07618, EC 1.8.1.4). Catalysed by dihydrolipoyl dehydrogenase: lpdA.

[Phosphate acetyltransferase-acetate kinase pathway, acetyl-CoA => acetate (module M00579, complete in this genome)]
Step 1: Acetyl-CoA <=> Acetyl phosphate. Acetyl-CoA + Orthophosphate <=> CoA + Acetyl phosphate (R00230, EC 2.3.1.8). Catalysed by phosphate acetyltransferase: pta (ACRPH8_07235).
Step 2: Acetyl phosphate <=> Acetate. ATP + Acetate <=> ADP + Acetyl phosphate (R00315, EC 2.7.2.1). Catalysed by acetate kinase: ackA (ACRPH8_07240).

[Further reactions]
Phosphoenolpyruvate => Oxaloacetate. Orthophosphate + Oxaloacetate <=> H2O + Phosphoenolpyruvate + CO2 (R00345, EC 4.1.1.31). Catalysed by phosphoenolpyruvate carboxylase: ppc (ACRPH8_00940).
Phosphoenolpyruvate => Pyruvate. ATP + Pyruvate <=> ADP + Phosphoenolpyruvate (R00200, EC 2.7.1.40). Catalysed by pyruvate kinase: pyk (ACRPH8_09520), pykF (ACRPH8_12420).
Acetyl phosphate => Acetate. Acetyl phosphate + H2O <=> Acetate + Orthophosphate (R00317, EC 3.6.1.7). Catalysed by acylphosphatase: yccX (ACRPH8_14700).
Acetyl-CoA + Formate <=> Pyruvate. Acetyl-CoA + Formate <=> CoA + Pyruvate (R00212, EC 2.3.1.54). Catalysed by formate C-acetyltransferase: pflB (ACRPH8_14985).
Acetate <=> Acetyl adenylate. ATP + Acetate <=> Diphosphate + Acetyl adenylate (R00316, EC 6.2.1.1). Catalysed by acetyl-CoA synthetase: acs (ACRPH8_20455).
Acetyl adenylate <=> Acetyl-CoA. Acetyl adenylate + CoA <=> AMP + Acetyl-CoA (R00236, EC 6.2.1.1). Catalysed by acetyl-CoA synthetase: acs.
Acetyl-CoA => Malonyl-CoA. ATP + Acetyl-CoA + HCO3- <=> ADP + Orthophosphate + Malonyl-CoA (R00742, EC 6.4.1.2). Catalysed by acetyl-CoA carboxylase, biotin carboxylase subunit: accC (ACRPH8_02430); acetyl-CoA carboxylase carboxyl transferase subunit beta: accD (ACRPH8_07120).
Acetyl-CoA => alpha-Isopropylmalate. alpha-Isopropylmalate + CoA <=> Acetyl-CoA + 3-Methyl-2-oxobutanoic acid + H2O (R01213, EC 2.3.3.13). Catalysed by 2-isopropylmalate synthase: leuA (ACRPH8_11520), leuA (ACRPH8_18435).
Pyruvate <=> (R)-Lactate. (R)-Lactate + Quinone <=> Pyruvate + Hydroquinone (R11591, EC 1.1.5.12). Catalysed by D-lactate dehydrogenase (quinone): dld (ACRPH8_15540).
(R)-Lactate <=> Pyruvate. (R)-Lactate + NAD+ <=> Pyruvate + NADH + H+ (R00704, EC 1.1.1.28). Catalysed by D-lactate dehydrogenase (quinone): dld.
Phosphoenolpyruvate => Pyruvate. Nucleoside triphosphate + Pyruvate <=> NDP + Phosphoenolpyruvate (R02320, EC 2.7.1.40). Catalysed by pyruvate kinase: pyk, pykF.
(S)-Malate <=> Fumarate. (S)-Malate <=> Fumarate + H2O (R01082, EC 4.2.1.2). Catalysed by fumarate hydratase, class II: fumC (ACRPH8_11625).
Ethanol <=> Acetaldehyde. Ethanol + NADP+ <=> Acetaldehyde + NADPH + H+ (R00746, EC 1.1.1.2). Catalysed by alcohol/geraniol dehydrogenase (NADP+): ahr (ACRPH8_22685).
Acetaldehyde <=> Acetyl-CoA. Acetaldehyde + CoA + NAD+ <=> Acetyl-CoA + NADH + H+ (R00228, EC 1.2.1.10). Catalysed by acetaldehyde dehydrogenase / alcohol dehydrogenase: adhE (ACRPH8_10050).
Acetaldehyde <=> Acetate. Acetaldehyde + NADP+ + H2O <=> Acetate + NADPH + H+ (R00711, EC 1.2.1.-). Catalysed by aldehyde dehydrogenase: exaC (ACRPH8_13555), exaC (ACRPH8_17030).
Ethanol <=> Acetaldehyde. Ethanol + NAD+ <=> Acetaldehyde + NADH + H+ (R00754, EC 1.1.1.1). Catalysed by acetaldehyde dehydrogenase / alcohol dehydrogenase: adhE.
(R)-S-Lactoylglutathione <=> Methylglyoxal. (R)-S-Lactoylglutathione <=> Glutathione + Methylglyoxal (R02530, EC 4.4.1.5). Catalysed by lactoylglutathione lyase: gloA (ACRPH8_12345).

[Other genes on the map]
ghrB (ACRPH8_00060): glyoxylate/hydroxypyruvate reductase GhrB [K00090; EC 1.1.1.79, 1.1.1.81, 1.1.1.215]

[Modules complete in this genome]
Phosphate acetyltransferase-acetate kinase pathway, acetyl-CoA => acetate (M00579)
Pyruvate oxidation, pyruvate => acetyl-CoA (M00307)
